Propanoate degradation in Micrococcus endophyticus

Class: Organic acid metabolism. Proteins placed by automatic annotation (unreviewed entries).

Member: aconitate hydratase (EC 4.2.1.3). Genes: HDA33_000561 (A0A4Y8ZJF4)
  citrate = D-threo-isocitrate [RHEA:10336]
Member: methylisocitrate lyase (EC 4.1.3.30). Genes: HDA33_000444 (A0A7W9JH87)
  (2S,3R)-3-hydroxybutane-1,2,3-tricarboxylate = pyruvate + succinate [RHEA:16809]
Member: 3-isopropylmalate dehydratase (EC 4.2.1.33). Genes: leuC (HDA33_000989, A0A7W9JIA9)
  (2R,3S)-3-isopropylmalate = (2S)-2-isopropylmalate [RHEA:32287]
